Starch and sucrose metabolism in Lachnospiraceae nov ERR2221187
Subsystem of AGORA2 Lachnospiraceae nov ERR2221187, a genome-scale metabolic model of Lachnospiraceae nov ERR2221187, version 2.01. It holds 10 reactions and 9 genes.
Reactions are grouped by the subsystem they have in other AGORA2 strains.

1. Amylomaltase (maltotriose), EC 2.4.1.25
   Maltose + maltotriose => D-glucose + Maltotetraose  (cytoplasm)
   Genes: ERR2221187.contigs.RAST.CDS.1701 or ERR2221187.contigs.RAST.CDS.2222

2. beta-glucosidase (methyl-alpha-D-glucoside), EC 3.2.1.21
   H2O + alpha-Methyl-D-glucoside <=> D-glucose + methanol  (cytoplasm)
   Genes: ERR2221187.contigs.RAST.CDS.1023

3. beta-glucosidase, EC 3.2.1.21
   H2O + beta-Methylglucoside <=> D-glucose + methanol  (cytoplasm)
   Genes: ERR2221187.contigs.RAST.CDS.1023

4. Amylomaltase (maltotetraose), EC 2.4.1.25
   Maltose + Maltotetraose => D-glucose + maltopentaose  (cytoplasm)
   Genes: ERR2221187.contigs.RAST.CDS.2222 or ERR2221187.contigs.RAST.CDS.1701

5. Amylomaltase (maltopentaose), EC 2.4.1.25
   Maltose + maltopentaose => D-glucose + Maltohexaose  (cytoplasm)
   Genes: ERR2221187.contigs.RAST.CDS.1701 or ERR2221187.contigs.RAST.CDS.2222

6. Amylomaltase (maltohexaose), EC 2.4.1.25
   Maltose + Maltohexaose => D-glucose + maltoheptaose  (cytoplasm)
   Genes: ERR2221187.contigs.RAST.CDS.1701 or ERR2221187.contigs.RAST.CDS.2222

7. 1,4-beta-D-Glucan glucohydrolase, EC 3.2.1.21
   cellobiose + H2O => 2 D-glucose  (cytoplasm)
   Genes: ERR2221187.contigs.RAST.CDS.1023

8. glycogen synthase (ADPGlc), EC 2.4.1.21
   ADP alpha-D-glucoside(2-) => ADP + Glycogen + H+  (cytoplasm)
   Genes: ERR2221187.contigs.RAST.CDS.35 or ERR2221187.contigs.RAST.CDS.2679 or ERR2221187.contigs.RAST.CDS.1721

9. glycogen phosphorylase
   Glycogen + phosphate => D-Glucose 1-phosphate  (cytoplasm)
   Genes: ERR2221187.contigs.RAST.CDS.1796 or ERR2221187.contigs.RAST.CDS.829

10. maltose O-acetyltransferase, EC 2.3.1.79
   Acetyl-CoA + Maltose <=> Acetyl-maltose + CoA  (cytoplasm)
   Genes: ERR2221187.contigs.RAST.CDS.437